One subsystem of AGORA2 Alloscardovia omnicolens F0580, a genome-scale metabolic model of Alloscardovia omnicolens F0580, version 2.01: 11 reactions and 10 genes.

1. adenylsuccinate lyase, EC 4.3.2.2
   N6-(1,2-Dicarboxyethyl)-AMP ⇌ AMP + Fumarate  (cytosol)
   Genes: HMPREF9244_RS03725
   Rhea 16856; KEGG R01083; MetaNetX MNXR95493

2. adenylosuccinate lyase, EC 4.3.2.2
   (S)-2-[5-Amino-1-(5-phospho-D-ribosyl)imidazole-4-carboxamido]succinate ⇌ 5-Amino-1-(5-Phospho-D-ribosyl)imidazole-4-carboxamide + Fumarate  (cytosol)
   Genes: HMPREF9244_RS03725
   MetaNetX MNXR95494

3. Phosphoribosylaminoimidazolecarboxamide Formyltransferase, EC 2.1.2.3
   10-Formyltetrahydrofolate + 5-Amino-1-(5-Phospho-D-ribosyl)imidazole-4-carboxamide ⇌ 5-Formamido-1-(5-phospho-D-ribosyl)imidazole-4-carboxamide + 5,6,7,8-Tetrahydrofolate  (cytosol)
   Genes: HMPREF9244_RS05695 and HMPREF9244_RS05695
   Rhea 22195; KEGG R04560; MetaNetX MNXR95639

4. IMP Cyclohydrolase, EC 2.1.2.3, 3.5.4.10
   Water + IMP ⇌ 5-Formamido-1-(5-phospho-D-ribosyl)imidazole-4-carboxamide  (cytosol)
   Genes: HMPREF9244_RS05695 and HMPREF9244_RS05695
   Rhea 18448; KEGG R01127; MetaNetX MNXR100783

5. Glutamine Phosphoribosyldiphosphate Amidotransferase, EC 2.4.2.14
   L-glutamine + Water + 5-Phospho-alpha-D-ribose 1-diphosphate → L-glutamate + Diphosphate + 5-Phospho-beta-D-ribosylamine  (cytosol)
   Genes: HMPREF9244_RS03415
   Rhea 14908; KEGG R01072; MetaNetX MNXR100287

6. phosphoribosylglycinamide synthetase, EC 6.3.4.13
   ATP + Glycine + 5-Phospho-beta-D-ribosylamine → ADP + N1-(5-Phospho-D-ribosyl)glycinamide + proton + hydrogenphosphate  (cytosol)
   Genes: HMPREF9244_RS03405
   MetaNetX MNXR69784

7. GAR transformylase-T, EC 2.1.2.-
   ATP + Formate + N1-(5-Phospho-D-ribosyl)glycinamide → ADP + N2-Formyl-N1-(5-phospho-D-ribosyl)glycinamide + proton + hydrogenphosphate  (cytosol)
   Genes: HMPREF9244_RS03430
   MetaNetX MNXR2552

8. Phosphoribosylformylglycinamidine Synthase, EC 6.3.5.3
   ATP + N2-Formyl-N1-(5-phospho-D-ribosyl)glycinamide + L-glutamine + Water → ADP + 2-(Formamido)-N1-(5-phospho-D-ribosyl)acetamidine + L-glutamate + proton + hydrogenphosphate  (cytosol)
   Genes: HMPREF9244_RS03420 and unknown gene and HMPREF9244_RS03420
   MetaNetX MNXR103165

9. phosphoribosylaminoimidazole synthase, EC 6.3.3.1
   ATP + 2-(Formamido)-N1-(5-phospho-D-ribosyl)acetamidine → ADP + 5-amino-1-(5-phospho-D-ribosyl)imidazole + 2 proton + hydrogenphosphate  (cytosol)
   Genes: HMPREF9244_RS03410
   MetaNetX MNXR103157

10. Phosphoribosylaminoimidazole carboxylase, EC 4.1.1.21
   5-amino-1-(5-phospho-D-ribosyl)imidazole + ATP + Bicarbonate → 5-amino-1-(5-phospho-D-ribosyl)imidazole-4-carboxylate + ADP + proton + hydrogenphosphate  (cytosol)
   Genes: HMPREF9244_RS03400 and HMPREF9244_RS03395
   MetaNetX MNXR79878

11. phosphoribosylaminoimidazolesuccinocarboxamide synthase, EC 6.3.2.6
   5-amino-1-(5-phospho-D-ribosyl)imidazole-4-carboxylate + L-aspartate + ATP → (S)-2-[5-Amino-1-(5-phospho-D-ribosyl)imidazole-4-carboxamido]succinate + ADP + proton + hydrogenphosphate  (cytosol)
   Genes: HMPREF9244_RS03425
   MetaNetX MNXR103158

Genes: HMPREF9244_RS03725, HMPREF9244_RS05695, HMPREF9244_RS03400, HMPREF9244_RS03395, HMPREF9244_RS03430, HMPREF9244_RS03415, HMPREF9244_RS03405, HMPREF9244_RS03410, HMPREF9244_RS03425, HMPREF9244_RS03420

Subsystem: Purine synthesis